Pathway: Histidine metabolism - Chryseobacterium cucumeris
KEGG pathway ccuc00340
Organism: Chryseobacterium cucumeris (Prokaryotes > Bacteria > Bacteroidota > Chryseobacterium)
Derived from the reference map by orthology, which does not show that the pathway is active here.
Only part of this genome's gene assignments is listed here.
Class: Metabolism > Amino acid metabolism

Histidine biosynthesis, PRPP => histidine (module M00026, complete in this genome):
(1) 5-Phospho-alpha-D-ribose 1-diphosphate <=> 1-(5-Phospho-D-ribosyl)-ATP. Reaction R01071.
(2) 1-(5-Phospho-D-ribosyl)-ATP => Phosphoribosyl-AMP. Reaction R04035.
(3) Phosphoribosyl-AMP => 5-(5-Phospho-D-ribosylaminoformimino)-1-(5-phosphoribosyl)-imidazole-4-carboxamide. Reaction R04037.
(4) 5-(5-Phospho-D-ribosylaminoformimino)-1-(5-phosphoribosyl)-imidazole-4-carboxamide <=> N-(5'-Phospho-D-1'-ribulosylformimino)-5-amino-1-(5''-phospho-D-ribosyl)-4-imidazolecarboxamide (R04640, EC 5.3.1.16). Catalysed by phosphoribosylformimino-5-aminoimidazole carboxamide ribotide isomerase: hisA (JNG87_18115).
(5) N-(5'-Phospho-D-1'-ribulosylformimino)-5-amino-1-(5''-phospho-D-ribosyl)-4-imidazolecarboxamide => D-erythro-1-(Imidazol-4-yl)glycerol 3-phosphate. N-(5'-Phospho-D-1'-ribulosylformimino)-5-amino-1-(5''-phospho-D-ribosyl)-4-imidazolecarboxamide + L-Glutamine <=> D-erythro-1-(Imidazol-4-yl)glycerol 3-phosphate + 1-(5'-Phosphoribosyl)-5-amino-4-imidazolecarboxamide + L-Glutamate (R04558, EC 4.3.2.10). Catalysed by imidazole glycerol-phosphate synthase subunit HisF: hisF (JNG87_18120); imidazole glycerol-phosphate synthase subunit HisH: hisH (JNG87_18110).
(6) D-erythro-1-(Imidazol-4-yl)glycerol 3-phosphate => 3-(Imidazol-4-yl)-2-oxopropyl phosphate. D-erythro-1-(Imidazol-4-yl)glycerol 3-phosphate <=> 3-(Imidazol-4-yl)-2-oxopropyl phosphate + H2O (R03457, EC 4.2.1.19). Catalysed by imidazoleglycerol-phosphate dehydratase / histidinol-phosphatase: hisB (JNG87_18105).
(7) 3-(Imidazol-4-yl)-2-oxopropyl phosphate <=> L-Histidinol phosphate. L-Histidinol phosphate + 2-Oxoglutarate <=> 3-(Imidazol-4-yl)-2-oxopropyl phosphate + L-Glutamate (R03243, EC 2.6.1.9). Catalysed by histidinol-phosphate aminotransferase: hisC (JNG87_18100).
(8) L-Histidinol phosphate => L-Histidinol. L-Histidinol phosphate + H2O <=> L-Histidinol + Orthophosphate (R03013, EC 3.1.3.15). Catalysed by imidazoleglycerol-phosphate dehydratase / histidinol-phosphatase: hisB.
(9) L-Histidinol => L-Histidinal. L-Histidinol + NAD+ <=> L-Histidinal + NADH + H+ (R03012, EC 1.1.1.23). Catalysed by histidinol dehydrogenase: hisD (JNG87_18095).
(10) L-Histidinal => L-Histidine. L-Histidinal + H2O + NAD+ <=> L-Histidine + NADH + H+ (R01163, EC 1.1.1.23). Catalysed by histidinol dehydrogenase: hisD.

Further reactions:
N-Formimino-L-glutamate => L-Glutamate. N-Formimino-L-glutamate + H2O <=> L-Glutamate + Formamide (R02285, EC 3.5.3.8). Catalysed by formiminoglutamase: hutG (JNG87_02340).
L-Histidine => Hercynine. L-Histidine + 3 S-Adenosyl-L-methionine + H+ <=> Hercynine + 3 S-Adenosyl-L-homocysteine (R01169, EC 2.1.1.44). Catalysed by L-histidine Nalpha-methyltransferase: egtD (JNG87_15310).
Imidazole-4-acetaldehyde => Imidazole-4-acetate. Imidazole-4-acetaldehyde + NAD+ + H2O <=> Imidazole-4-acetate + NADH + H+ (R04065, EC 1.2.1.3). Catalysed by aldehyde dehydrogenase (NAD+): JNG87_20380.

Modules complete in this genome:
Histidine biosynthesis, PRPP => histidine (M00026)
Histidine degradation, histidine => N-formiminoglutamate => glutamate (M00045)
